# Gramd2b
Organism: Mus musculus (translated from human by orthology)
Identifier: Q9D2W5

Regulation collected from pathway and interaction resources:
1. E2f4 (Transcription factor E2F4) regulates transcription of Gramd2b [HTRIdb; PMID 17531812]
2. Foxp3 (Forkhead box protein P3) regulates transcription of Gramd2b [HTRIdb; PMID 20554955]
3. Binding partners, no direction known: Cd207 [HINT, HuRI, IntAct; PMID 25910212, 32296183]; Frmd8 [HuRI, IntAct; PMID 25416956, 32296183]; Gramd2b [HuRI, IntAct; PMID 25416956, 32296183]; Tmem43 [HINT, HuRI, IntAct; PMID 26871637, 32296183]